L-histidine biosynthesis in Coprobacter secundus subsp. similis

Class: Amino-acid biosynthesis. Proteins placed by automatic annotation (unreviewed entries).

Sub-pathway: L-histidine from 5-phospho-alpha-D-ribose 1-diphosphate
Step 1 of 9: ATP phosphoribosyltransferase (EC 2.4.2.17). Genes: hisG (Cop2CBH44_15620, A0A7G1HTY3)
  1-(5-phospho-beta-D-ribosyl)-ATP + diphosphate = 5-phospho-alpha-D-ribose 1-diphosphate + ATP [RHEA:18473]
Step 3 of 9: phosphoribosyl-AMP cyclohydrolase (EC 3.5.4.19); phosphoribosyl-ATP diphosphatase (EC 3.6.1.31). Genes: hisI (Cop2CBH44_08290, A0A7G1HSA6)
  1-(5-phospho-beta-D-ribosyl)-5'-AMP + H2O = 1-(5-phospho-beta-D-ribosyl)-5-[(5-phospho-beta-D-ribosylamino)methylideneamino]imidazole-4-carboxamide [RHEA:20049]
  1-(5-phospho-beta-D-ribosyl)-ATP + H2O = 1-(5-phospho-beta-D-ribosyl)-5'-AMP + diphosphate + H(+) [RHEA:22828]
Step 4 of 9: 1-(5-phosphoribosyl)-5-[(5-phosphoribosylamino)methylideneamino]imidazole-4-carboxamide isomerase (EC 5.3.1.16). Genes: hisA (Cop2CBH44_08310, A0A7G1HWC6)
  1-(5-phospho-beta-D-ribosyl)-5-[(5-phospho-beta-D-ribosylamino)methylideneamino]imidazole-4-carboxamide = 5-[(5-phospho-1-deoxy-D-ribulos-1-ylimino)methylamino]-1-(5-phospho-beta-D-ribosyl)imidazole-4-carboxamide [RHEA:15469]
Step 5 of 9: imidazole glycerol-phosphate synthase (EC 4.3.2.10). Genes: hisF (Cop2CBH44_08300, A0A7G1HY82)
  5-[(5-phospho-1-deoxy-D-ribulos-1-ylimino)methylamino]-1-(5-phospho-beta-D-ribosyl)imidazole-4-carboxamide + L-glutamine = D-erythro-1-(imidazol-4-yl)glycerol 3-phosphate + 5-amino-1-(5-phospho-beta-D-ribosyl)imidazole-4-carboxamide + L-glutamate + H(+) [RHEA:24793]
Step 5 of 9: imidazole glycerol-phosphate synthase (EC 4.3.2.10); glutaminase (EC 3.5.1.2). Genes: hisH (Cop2CBH44_08320, A0A7G1HRZ5)
  5-[(5-phospho-1-deoxy-D-ribulos-1-ylimino)methylamino]-1-(5-phospho-beta-D-ribosyl)imidazole-4-carboxamide + L-glutamine = D-erythro-1-(imidazol-4-yl)glycerol 3-phosphate + 5-amino-1-(5-phospho-beta-D-ribosyl)imidazole-4-carboxamide + L-glutamate + H(+) [RHEA:24793]
  L-glutamine + H2O = L-glutamate + NH4(+) [RHEA:15889]
Step 6 of 9: imidazoleglycerol-phosphate dehydratase (EC 4.2.1.19); histidinol-phosphatase (EC 3.1.3.15). Genes: hisB (Cop2CBH44_15590, A0A7G1HU63)
  D-erythro-1-(imidazol-4-yl)glycerol 3-phosphate = 3-(imidazol-4-yl)-2-oxopropyl phosphate + H2O [RHEA:11040]
  L-histidinol phosphate + H2O = L-histidinol + phosphate [RHEA:14465]
Step 7 of 9: histidinol-phosphate transaminase (EC 2.6.1.9). Genes: hisC (Cop2CBH44_15600, A0A7G1I0E8)
  L-histidinol phosphate + 2-oxoglutarate = 3-(imidazol-4-yl)-2-oxopropyl phosphate + L-glutamate [RHEA:23744]
Step 8 of 9: histidinol-phosphatase (EC 3.1.3.15). Genes: Cop2CBH44_23660 (A0A7G1HYA0)
  L-histidinol phosphate + H2O = L-histidinol + phosphate [RHEA:14465]
Step 9 of 9: histidinol dehydrogenase (EC 1.1.1.23). Genes: hisD (Cop2CBH44_15610, A0A7G1HYB8)
  L-histidinol + 2 NAD(+) + H2O = L-histidine + 2 NADH + 3 H(+) [RHEA:20641]
